Organism: Dyella japonica A8. Proteins placed by automatic annotation (unreviewed entries).

Sub-pathway: (R)-pantoate from 3-methyl-2-oxobutanoate
Step 1 of 2: 3-methyl-2-oxobutanoate hydroxymethyltransferase (EC 2.1.2.11). Genes: panB (HY57_17570, A0A075K5G5)
  (6R)-5,10-methylene-5,6,7,8-tetrahydrofolate + 3-methyl-2-oxobutanoate + H2O = 2-dehydropantoate + (6S)-5,6,7,8-tetrahydrofolate [RHEA:11824]
Step 2 of 2: 2-dehydropantoate 2-reductase (EC 1.1.1.169). Genes: HY57_05485 (A0A075JXB2), HY57_09040 (A0A075JZ86)
  (R)-pantoate + NADP(+) = 2-dehydropantoate + NADPH + H(+) [RHEA:16233]

Sub-pathway: beta-alanine from L-aspartate
Step 1 of 1: aspartate 1-decarboxylase (EC 4.1.1.11). Genes: panD (HY57_17560, A0A075K4A2)
  L-aspartate + H(+) = beta-alanine + CO2 [RHEA:19497]

Sub-pathway: (R)-pantothenate from (R)-pantoate and beta-alanine
Step 1 of 1: pantoate--beta-alanine ligase (AMP-forming) (EC 6.3.2.1). Genes: panC (HY57_17565, A0A075K3Y1)
  (R)-pantoate + beta-alanine + ATP = (R)-pantothenate + AMP + diphosphate + H(+) [RHEA:10912]

Pathway: (R)-pantothenate biosynthesis (cofactor biosynthesis) in Dyella japonica A8.
